Organism: Beta vulgaris subsp. vulgaris
Source: MapMan bin assignment (MapMan store resource 534)

Genes assigned to this bin (9):
bv2_023660_pmxz, bv2_029370_kqsm, bv2_033000_mtso, bv3_061310_pcyo, bv3_068100_ykce, bv4_072670_namy, bv7_171990_sxrm, bv8_197970_cpyp, bv9_205240_sder

MapMan bin: RNA processing > RNA homeostasis > mRNA stress granule formation > regulatory factor (TZF)
Identifier: 16.4.9.2
Parent bin: RNA processing > RNA homeostasis > mRNA stress granule formation
